Organism: Winogradskyella pacifica. Proteins placed by automatic annotation (unreviewed entries).

Sub-pathway: 2-hydroxy-3-oxobutyl phosphate from D-ribulose 5-phosphate
Step 1 of 1: 3,4-dihydroxy-2-butanone-4-phosphate synthase (EC 4.1.99.12). Genes: ribB (DFQ09_103406, A0A3D9N0K4)
  D-ribulose 5-phosphate = (2S)-2-hydroxy-3-oxobutyl phosphate + formate + H(+) [RHEA:18457]

Sub-pathway: 5-amino-6-(D-ribitylamino)uracil from GTP
Step 2 of 4: diaminohydroxyphosphoribosylaminopyrimidine deaminase (EC 3.5.4.26); 5-amino-6-(5-phosphoribosylamino)uracil reductase (EC 1.1.1.193). Genes: DFQ09_108175 (A0A3D9LNQ7)
  2,5-diamino-6-hydroxy-4-(5-phosphoribosylamino)-pyrimidine + H2O + H(+) = 5-amino-6-(5-phospho-D-ribosylamino)uracil + NH4(+) [RHEA:21868]
  5-amino-6-(5-phospho-D-ribitylamino)uracil + NADP(+) = 5-amino-6-(5-phospho-D-ribosylamino)uracil + NADPH + H(+) [RHEA:17845]

Sub-pathway: riboflavin from 2-hydroxy-3-oxobutyl phosphate and 5-amino-6-(D-ribitylamino)uracil
Step 1 of 2: 6,7-dimethyl-8-ribityllumazine synthase (EC 2.5.1.78). Genes: ribH (DFQ09_104271, A0A3D9N167)
  (2S)-2-hydroxy-3-oxobutyl phosphate + 5-amino-6-(D-ribitylamino)uracil = 6,7-dimethyl-8-(1-D-ribityl)lumazine + phosphate + 2 H2O + H(+) [RHEA:26152]

Pathway: riboflavin biosynthesis (cofactor biosynthesis) in Winogradskyella pacifica.
